Organism: Corynebacterium hylobatis. Proteins placed by automatic annotation (unreviewed entries).

Sub-pathway: ppGpp from GTP
Step 1 of 2: GTP diphosphokinase (EC 2.7.6.5). Genes: EAH68_11980 (A0A430HWB0)
  GTP + ATP = guanosine 3'-diphosphate 5'-triphosphate + AMP [RHEA:22088]

Pathway: ppGpp biosynthesis (purine metabolism) in Corynebacterium hylobatis.
